Organism: Paraburkholderia steynii. Proteins placed by automatic annotation (unreviewed entries).

Sub-pathway: prephenate from chorismate
Step 1 of 1: chorismate mutase (EC 5.4.99.5); prephenate dehydratase (EC 4.2.1.51). Genes: BZM27_26465 (A0A4R0XBK7)
  chorismate = prephenate [RHEA:13897]
  prephenate + H(+) = 3-phenylpyruvate + CO2 + H2O [RHEA:21648]

Not placed at a step:
Other members. Genes: SAMN04487926_101742 (A0A7Z7B0X0), SAMN04487926_101673 (A0A7Z7FEM0)

Pathway: prephenate biosynthesis (metabolic intermediate biosynthesis) in Paraburkholderia steynii.
